A KEGG organism pathway
Organism: Candidatus Brevifilum fermentans (Prokaryotes > Bacteria > Chloroflexota > Brevifilum)
Genes are placed on KEGG's reference pathway by orthology. The organism may not use every step.
Only part of this genome's gene assignments is listed here.

[Reaction sequence 1 (genes listed for only part of it)]
Step 1: CO2 + D-Ribulose 1,5-bisphosphate => 3-Phospho-D-glycerate. Reaction R00024.
Step 2: 3-Phospho-D-glycerate => 3-Phospho-D-glyceroyl phosphate. ATP + 3-Phospho-D-glycerate <=> ADP + 3-Phospho-D-glyceroyl phosphate (R01512, EC 2.7.2.3). Catalysed by phosphoglycerate kinase: pgk (CFX1CAM_0589).
Step 3: 3-Phospho-D-glyceroyl phosphate => D-Glyceraldehyde 3-phosphate. D-Glyceraldehyde 3-phosphate + Orthophosphate + NAD+ <=> 3-Phospho-D-glyceroyl phosphate + NADH + H+ (R01061, EC 1.2.1.12). Catalysed by glyceraldehyde 3-phosphate dehydrogenase (phosphorylating): gap (CFX1CAM_0588).
Step 4: D-Glyceraldehyde 3-phosphate <=> Glycerone phosphate (R01015, EC 5.3.1.1). Catalysed by triosephosphate isomerase (TIM): tpiA (CFX1CAM_0594).
Step 5: D-Glyceraldehyde 3-phosphate + Glycerone phosphate => D-Fructose 1,6-bisphosphate. D-Fructose 1,6-bisphosphate <=> Glycerone phosphate + D-Glyceraldehyde 3-phosphate (R01068, EC 4.1.2.13). Catalysed by fructose-bisphosphate aldolase, class II: fba (CFX1CAM_0415).
Step 6: D-Fructose 1,6-bisphosphate => D-Fructose 6-phosphate. D-Fructose 1,6-bisphosphate + H2O <=> D-Fructose 6-phosphate + Orthophosphate (R00762, EC 3.1.3.11). Catalysed by fructose-1,6-bisphosphatase II: glpX (CFX1CAM_2241).
Step 7: D-Fructose 6-phosphate + D-Glyceraldehyde 3-phosphate <=> D-Erythrose 4-phosphate + D-Xylulose 5-phosphate (R01067, EC 2.2.1.1). Catalysed by transketolase: tktB (CFX1CAM_1066), CFX1CAM_1142, CFX1CAM_1143.
Step 8: D-Erythrose 4-phosphate + Glycerone phosphate => Sedoheptulose 1,7-bisphosphate. Sedoheptulose 1,7-bisphosphate <=> Glycerone phosphate + D-Erythrose 4-phosphate (R01829, EC 4.1.2.13). Catalysed by fructose-bisphosphate aldolase, class II: fba.
Step 9: From the product of step 7: D-Erythrose 4-phosphate + D-Fructose 6-phosphate => Sedoheptulose 7-phosphate + D-Glyceraldehyde 3-phosphate. Sedoheptulose 7-phosphate + D-Glyceraldehyde 3-phosphate <=> D-Erythrose 4-phosphate + D-Fructose 6-phosphate (R08575, EC 2.2.1.2). Catalysed by transaldolase / glucose-6-phosphate isomerase: tal_pgi (CFX1CAM_1068).
Step 10: From the product of step 8: Sedoheptulose 1,7-bisphosphate => Sedoheptulose 7-phosphate. Reaction R01845.
Step 11: Sedoheptulose 7-phosphate + D-Glyceraldehyde 3-phosphate <=> D-Ribose 5-phosphate + D-Xylulose 5-phosphate (R01641, EC 2.2.1.1). Catalysed by transketolase: tktB, CFX1CAM_1142, CFX1CAM_1143.
Step 12: D-Ribose 5-phosphate <=> D-Ribulose 5-phosphate (R01056, EC 5.3.1.6). Catalysed by ribose 5-phosphate isomerase B: rpiB (CFX1CAM_1067), CFX1CAM_1712, ywlF (CFX1CAM_2230).
Step 13: From the product of step 11: D-Xylulose 5-phosphate => D-Ribulose 5-phosphate. D-Ribulose 5-phosphate <=> D-Xylulose 5-phosphate (R01529, EC 5.1.3.1). Catalysed by ribulose-phosphate 3-epimerase: rpe (CFX1CAM_1571).
Step 14: D-Ribulose 5-phosphate => D-Ribulose 1,5-bisphosphate. Reaction R01523.

[Further reactions]
- Pyruvate => Phosphoenolpyruvate. ATP + Pyruvate + Orthophosphate <=> AMP + Phosphoenolpyruvate + Diphosphate (R00206, EC 2.7.9.1). Catalysed by pyruvate, orthophosphate dikinase: PPDK (CFX1CAM_1727).
- Oxaloacetate => Phosphoenolpyruvate. ATP + Oxaloacetate <=> ADP + Phosphoenolpyruvate + CO2 (R00341, EC 4.1.1.49). Catalysed by phosphoenolpyruvate carboxykinase (ATP): pckA (CFX1CAM_1416).

The pathway described above: Carbon fixation in photosynthetic organisms - Candidatus Brevifilum fermentans
KEGG pathway abat00710
Class: Metabolism > Energy metabolism
